One subsystem of 2653933.3 (emmamglass/ProbioticsAndWomensHealth), a genome-scale metabolic model of Citrobacter telavivensis: 11 reactions and 26 genes.
The model file names no subsystems; reactions are grouped by the subsystem or pathway that their identifiers have in BiGG, VMH, KEGG or MetaCyc, so a group may be only a fragment of its pathway.
Gene identifiers with a prefix, such as pprf:DPRO_0029, appear to be sequence matches in KEGG and can belong to other species.

1. 2-Aminoadipic Aminotransferase, EC 2.6.1.39
   2-Oxoglutarate + L-2-Aminoadipate <=> L-Glutamate + 2-Oxoadipate  (cytosol)
   Genes: pprf:DPRO_0029 or ctm:Cabther_A1999 or dfg:B0537_08970 or kbs:EPA93_25850 or mas:Mahau_2250 or kie:NCTC12125_04616 or pft:JBW_04222 or rhz:RHPLAN_47570 or sti:Sthe_2225 or ddl:Desdi_2288

2. N-Succinyl-L-2,6-Diaminoheptanedioate:2-Oxoglutarate Amino-Transferase, EC 2.6.1.17
   2-Oxoglutarate + N-Succinyl-L-2,6-diaminopimelate <=> L-Glutamate + N-Succinyl-L-2-amino-6-oxopimelate  (cytosol)
   Genes: cama:F384_18345

3. Succinyl-Coa:2,3,4,5-Tetrahydropyridine-2,6-Dicarboxylate N-Succinyltransferase, EC 2.3.1.117
   tetrahydrodipicolinate + H2O + Succinyl-CoA <=> N-Succinyl-L-2-amino-6-oxopimelate + CoA  (cytosol)
   Genes: slau:SLA_1436 or cama:F384_00865

4. N-Succinyl-LL-2,6-diaminoheptanedioate amidohydrolase, EC 3.5.1.18
   N-Succinyl-L-2,6-diaminopimelate + H2O <=> LL-2,6-Diaminopimelate + Succinate  (cytosol)
   Genes: scv:A4G25_08415 or tli:Tlie_0019 or cfar:CI104_18365

5. Ll-Dap Aminotransferase, EC 2.6.1.83
   2-Oxoglutarate + LL-2,6-Diaminopimelate => H2O + L-Glutamate + H+ + tetrahydrodipicolinate  (cytosol)
   Genes: mhaz:BHR79_06720

6. (S)-2,3,4,5-tetrahydropyridine-2,6-dicarboxylate:NAD(P)+ oxidoreductase, EC 1.3.1.26
   NAD + tetrahydrodipicolinate <=> Dihydrodipicolinate + NADH + H+  (cytosol)
   Genes: cfar:CI104_04610

7. (S)-2,3,4,5-tetrahydropyridine-2,6-dicarboxylate:NAD(P)+ oxidoreductase, EC 1.3.1.26
   NADP + tetrahydrodipicolinate <=> NADPH + H+ + Dihydrodipicolinate  (cytosol)
   Genes: cfar:CI104_04610

8. DAPE, EC 5.1.1.7
   LL-2,6-Diaminopimelate <=> meso-2,6-Diaminopimelate  (cytosol)
   Genes: cfar:CI104_24805

9. DAP-decarboxylase, EC 4.1.1.20
   meso-2,6-Diaminopimelate + H+ => CO2 + L-Lysine  (cytosol)
   Genes: cama:F384_15385 or barn:D1092_01045

10. Udp-N-Acetylmuramoyl-L-Alanyl-D-Glutamate:(L)-Meso-2,6-Diaminoheptanedioate Gamma-Ligase (Adp-Forming), EC 6.3.2.13
   ATP + meso-2,6-Diaminopimelate + UDP-N-acetylmuramoyl-L-alanyl-D-glutamate => UDP-N-acetylmuramoyl-L-alanyl-D-gamma-glutamyl-meso-2-6-diaminopimelate + ADP + Phosphate + H+  (cytosol)
   Genes: cama:F384_00430

11. UDP-N-acetylmuramoyl-L-alanyl-D-glutamyl-meso-2,6-diaminopimeloyl-D-alanyl-D-alanine synthetase, EC 6.3.2.10, 6.3.2.15
   UDP-N-acetylmuramoyl-L-alanyl-D-gamma-glutamyl-meso-2-6-diaminopimelate + ATP + Ala-Ala <=> UDP-N-acetylmuramoyl-L-alanyl-D-glutamyl-6-carboxy-L-lysyl-D-alanyl- D-alanine + ADP + Phosphate + H+  (cytosol)
   Genes: hmo:HM1_1592 or kim:G3T16_04170 or cama:F384_00435 or halk:CUU95_12670

Subsystem: Lysine biosynthesis